Coenzyme metabolism > iron-sulfur cluster assembly machinery > plastidial SUF system > assembly phase > SUF-BCD scaffold complex
Chenopodium quinoa, MapMan bin assignment (PLAZA 5.0)

Identifier: 7.11.1.1.1
Parent bin: Coenzyme metabolism > iron-sulfur cluster assembly machinery > plastidial SUF system > assembly phase
Child terms with annotated genes: Coenzyme metabolism > iron-sulfur cluster assembly machinery > plastidial SUF system > assembly phase > SUF-BCD scaffold complex > component SUF-B (2); Coenzyme metabolism > iron-sulfur cluster assembly machinery > plastidial SUF system > assembly phase > SUF-BCD scaffold complex > component SUF-C (2); Coenzyme metabolism > iron-sulfur cluster assembly machinery > plastidial SUF system > assembly phase > SUF-BCD scaffold complex > component SUF-D (3)

Coenzyme metabolism > iron-sulfur cluster assembly machinery > plastidial SUF system > assembly phase > SUF-BCD scaffold complex > component SUF-B (2):
- LOC110731349 (UPF0051 protein ABCI8, chloroplastic-like)
- AUR62012688

Coenzyme metabolism > iron-sulfur cluster assembly machinery > plastidial SUF system > assembly phase > SUF-BCD scaffold complex > component SUF-C (2):
LOC110724569, AUR62034153

Coenzyme metabolism > iron-sulfur cluster assembly machinery > plastidial SUF system > assembly phase > SUF-BCD scaffold complex > component SUF-D (3):
- AUR62018750
- AUR62018751
- LOC110732503 (protein ABCI7, chloroplastic-like)
